Glycolysis in Aspergillus ruber CBS 135680

Class: Carbohydrate degradation. Proteins placed by automatic annotation (unreviewed entries).

Sub-pathway: D-glyceraldehyde 3-phosphate and glycerone phosphate from D-glucose
Step 1 of 4: hexokinase (EC 2.7.1.1); glucokinase (EC 2.7.1.2). Genes: EURHEDRAFT_528387 (A0A017SNS0)
  D-glucose + ATP = D-glucose 6-phosphate + ADP + H(+) [RHEA:17825]
  a D-hexose + ATP = a D-hexose 6-phosphate + ADP + H(+) [RHEA:22740]
  D-fructose + ATP = D-fructose 6-phosphate + ADP + H(+) [RHEA:16125]
Step 1 of 4: hexokinase (EC 2.7.1.1). Genes: EURHEDRAFT_413878 (A0A017SAA2), EURHEDRAFT_452858 (A0A017SH80), EURHEDRAFT_513987 (A0A017SIE2)
  a D-hexose + ATP = a D-hexose 6-phosphate + ADP + H(+) [RHEA:22740]
  D-fructose + ATP = D-fructose 6-phosphate + ADP + H(+) [RHEA:16125]
Step 2 of 4: glucose-6-phosphate isomerase (EC 5.3.1.9). Genes: pgi (EURHEDRAFT_411924, A0A017SG86)
  alpha-D-glucose 6-phosphate = beta-D-fructose 6-phosphate [RHEA:11816]
Step 3 of 4: 6-phosphofructokinase (EC 2.7.1.11). Genes: EURHEDRAFT_461609 (A0A017S7D1)
  beta-D-fructose 6-phosphate + ATP = beta-D-fructose 1,6-bisphosphate + ADP + H(+) [RHEA:16109]
Step 4 of 4: fructose-bisphosphate aldolase (EC 4.1.2.13). Genes: EURHEDRAFT_466329 (A0A017S1I6), EURHEDRAFT_459346 (A0A017SAB3), EURHEDRAFT_403235 (A0A017SCN2), EURHEDRAFT_454753 (A0A017SFD5), EURHEDRAFT_408417 (A0A017SRF3)
  beta-D-fructose 1,6-bisphosphate = D-glyceraldehyde 3-phosphate + dihydroxyacetone phosphate [RHEA:14729]

Sub-pathway: D-glyceraldehyde 3-phosphate from glycerone phosphate
Step 1 of 1: triose-phosphate isomerase (EC 5.3.1.1). Genes: EURHEDRAFT_414930 (A0A017S7P5), EURHEDRAFT_473532 (A0A017SKT9)
  D-glyceraldehyde 3-phosphate = dihydroxyacetone phosphate [RHEA:18585]

Sub-pathway: pyruvate from D-glyceraldehyde 3-phosphate
Step 1 of 5: glyceraldehyde-3-phosphate dehydrogenase (phosphorylating) (EC 1.2.1.12); glyceraldehyde-3-phosphate dehydrogenase (NAD(P)(+)) (phosphorylating) (EC 1.2.1.59). Genes: EURHEDRAFT_417127 (A0A017S0Z0)
  D-glyceraldehyde 3-phosphate + phosphate + NAD(+) = (2R)-3-phospho-glyceroyl phosphate + NADH + H(+) [RHEA:10300]
Step 3 of 5: phosphoglycerate mutase (2,3-diphosphoglycerate-dependent) (EC 5.4.2.11); phosphoglycerate mutase (2,3-diphosphoglycerate-independent) (EC 5.4.2.12). Genes: EURHEDRAFT_449067 (A0A017SN01)
  (2R)-2-phosphoglycerate = (2R)-3-phosphoglycerate [RHEA:15901]
Step 4 of 5: phosphopyruvate hydratase (EC 4.2.1.11). Genes: EURHEDRAFT_475241 (A0A017SKH9), EURHEDRAFT_446017 (A0A017SSC3)
  (2R)-2-phosphoglycerate = phosphoenolpyruvate + H2O [RHEA:10164]
Step 5 of 5: pyruvate kinase (EC 2.7.1.40). Genes: EURHEDRAFT_398843 (A0A017SRU1)
  pyruvate + ATP = phosphoenolpyruvate + ADP + H(+) [RHEA:18157]

Not placed at a step:
Other members. Genes: EURHEDRAFT_460927 (A0A017S882), EURHEDRAFT_460476 (A0A017S8J1), EURHEDRAFT_452615 (A0A017SI80)
